modelBC (27410/27410-2020-group-project-group-7_vibrio-natriegens): Energy Metabolism
Organism: Vibrio natriegens NBRC 15636 = ATCC 14048 = DSM 759
7 reactions and 6 genes.
The model file names no subsystems; reactions are grouped by the subsystem or pathway that their identifiers have in BiGG, VMH, KEGG or MetaCyc, so a group may be only a fragment of its pathway.

1. Menaquinone:FAD oxidoreductase (FADMQOR)
   Flavin adenine dinucleotide reduced + Menaquinone 8 -> Flavin adenine dinucleotide oxidized + Menaquinol 8  (cytosol)
   Genes: WP_050571931.1

2. Formate Dehydrogenase (menaquinone-8) (periplasm) 2 protons (FDH5r2pp), EC 1.2.2.1
   3 H+ [cytosol] + Menaquinone 8 [cytosol] + Formate [periplasm] -> Menaquinol 8 [cytosol] + CO2 [periplasm] + 2 H+ [periplasm]
   Genes: WP_014231814.1

3. Hydrogenase (menaquinone8: 2 protons) (HYD2)
   2 H+ [cytosol] + H2 [cytosol] + Menaquinone 8 [cytosol] -> Menaquinol 8 [cytosol] + 2 H+ [extracellular space]
   Genes: WP_014232403.1

4. NAD:FAD oxidoreductase (NADFADOR)
   Flavin adenine dinucleotide reduced + 2 Nicotinamide adenine dinucleotide + Ferredoxin (reduced form 4:2) <-> Flavin adenine dinucleotide oxidized + 2 Nicotinamide adenine dinucleotide - reduced + Ferredoxin (oxidized form 4:2)  (cytosol)
   Genes: WP_020335253.1

5. Periplasmic Cytochromes Intracellular cytochrome electron transfer (proton coupled, 1 H+ in) (PPCCYTC1pp)
   H+ [cytosol] + Ferricytochrome c [cytosol] + Periplasmic cytochromes c type - reduced [periplasm] -> H+ [periplasm] + Ferrocytochrome C [cytosol] + Periplasmic cytochromes c type oxidized [periplasm]
   Genes: WP_020332901.1

6. Rubredoxin oxidoreductase (RDXR)
   Nicotinamide adenine dinucleotide - reduced + 2 Rubredoxin oxidized -> H+ + Nicotinamide adenine dinucleotide + 2 Rubredoxin reduced  (cytosol)
   Genes: WP_020334850.1

7. Rubredoxin oxygen reductase (ROO)
   4 H+ + O2 + 4 Rubredoxin reduced -> 2 H2O + 4 Rubredoxin oxidized  (cytosol)